EMBL GEMs Reichenbachiella faecimaris DSM 26133: Pyrimidine metabolism
Organism: Reichenbachiella faecimaris DSM 26133
4 reactions and 3 genes.
The model file names no subsystems; reactions are grouped by the subsystem or pathway that their identifiers have in BiGG, VMH, KEGG or MetaCyc, so a group may be only a fragment of its pathway.

1. DCMP deaminase (DCMPDA), EC 3.5.4.12
   DCMP + H+ + H2O ⇌ DUMP + Ammonium  (cytosol)
   Genes: WP_084374124.1

2. ITP:cytidine 5'-phosphotransferase (ITCY), EC 2.7.1.48
   Cytidine + ITP → CMP + H+ + IDP  (cytosol)
   Genes: WP_084373512.1

3. Pyruvate kinase(5) (PYK5), EC 2.7.1.40
   H+ + IDP + Phosphoenolpyruvate → ITP + Pyruvate  (cytosol)
   Genes: WP_084373949.1

4. Uridine kinase (ITP:Uridine) (URIK3), EC 2.7.1.48
   ITP + Uridine → H+ + IDP + UMP  (cytosol)
   Genes: WP_084373512.1